One subsystem of EMBL GEMs Porticoccus hydrocarbonoclasticus MCTG13d, a genome-scale metabolic model of Porticoccus hydrocarbonoclasticus MCTG13d: 11 reactions and 16 genes.
The model file names no subsystems; reactions are grouped by the subsystem or pathway that their identifiers have in BiGG, VMH, KEGG or MetaCyc, so a group may be only a fragment of its pathway.

1. Oxoglutarate dehydrogenase (dihydrolipoamide S-succinyltransferase), EC 2.3.1.61
   CoA + S Succinyldihydrolipoamide => Succinyl-CoA + Dihydrolipoamide  (cytosol)
   Genes: odhB [WP_036860388_1]

2. Succinyl-CoA synthetase (ADP-forming), EC 6.2.1.5
   ATP + CoA + Succinate <=> ADP + Phosphate + Succinyl-CoA  (cytosol)
   Genes: sucD [WP_036860383_1] and sucC [WP_036860385_1]

3. Fumarase, EC 4.2.1.2
   Fumarate + H2O <=> L-Malate  (cytosol)
   Genes: U740_RS04710 [WP_036859348_1] or U740_RS08140 [WP_036860131_1]

4. Malate dehydrogenase, EC 1.1.1.37
   L-Malate + NAD+ <=> H+ + NADH + Oxaloacetate  (cytosol)
   Genes: U740_RS09230 [WP_036860359_1]

5. Citrate synthase, EC 2.3.3.3
   Acetyl-CoA + H2O + Oxaloacetate => Citrate + CoA + H+  (cytosol)
   Genes: gltA [WP_036860393_1]

6. Aconitase, EC 4.2.1.3
   Citrate <=> Isocitrate  (cytosol)
   Genes: acnB [WP_036860751_1] or acnA [WP_051921106_1]

7. Aconitase (half-reaction B, Isocitrate hydro-lyase), EC 4.2.1.3
   Cis-Aconitate + H2O <=> Isocitrate  (cytosol)
   Genes: acnB [WP_036860751_1] or acnA [WP_051921106_1]

8. Isocitrate dehydrogenase (NADP), EC 1.1.1.42
   Isocitrate + NADP+ <=> 2-Oxoglutarate + CO2 + NADPH  (cytosol)
   Genes: icd [WP_036860325_1]

9. 2-Oxogluterate dehydrogenase, EC 2.3.1.61
   2-Oxoglutarate + CoA + NAD+ => CO2 + NADH + Succinyl-CoA  (cytosol)
   Genes: lpdA [WP_036860386_1] and odhB [WP_036860388_1] and U740_RS09365 [WP_036860389_1]

10. Aconitase (half-reaction A, Citrate hydro-lyase), EC 4.2.1.3
   Citrate <=> Cis-Aconitate + H2O  (cytosol)
   Genes: acnB [WP_036860751_1] or acnA [WP_051921106_1]

11. Succinate dehydrogenase, EC 1.3.5.1
   FADH2 + Fumarate => FAD + Succinate  (cytosol)
   Genes: U740_RS09370 [WP_036860390_1] and sdhA [WP_036860391_1] and sdhC [WP_036860392_1] and WP_036861812.1

Subsystem: Citric Acid Cycle